Bacterial secretion system - Shewanella oneidensis
KEGG pathway son03070
Organism: Shewanella oneidensis (Prokaryotes > Bacteria > other Gammaproteobacteria > Shewanella)
Derived from the reference map by orthology, which does not show that the pathway is active here.
Class: Environmental Information Processing > Membrane transport

Gram-negative bacteria secrete a wide range of proteins whose functions include biogenesis of organelles, such as pilli and flagella, nutrient acquisition, virulence, and efflux of drugs and other toxins. Six distinct secretion systems have been shown to mediate protein export through the inner and outer membranes of Gram-negative bacteria. These pathways are highly conserved throughout the Gram-negative bacterial species. In Gram-positive bacteria, secreted proteins are commonly translocated across the single membrane by the Sec pathway or the two-arginine (Tat) pathway.

## Genes
- tolC (SO_3904): global secretion system secretin TolC [K12340]
- SO_4090: ABC-type efflux system secretin component [K12340]
- gspD (SO_0166): T2aSS secretion system secretin GspD [K02453]
- gspC (SO_0165): T2aSS secretion system protein GspC [K02452]
- gspF (SO_0168): T2aSS secretion system inner membrane platform protein GspF [K02455]
- gspG (SO_0169): T2aSS secretion system pseudopilus protein GspG [K02456]
- gspH (SO_0170): T2aSS secretion system pseudopilus protein GspH [K02457]
- gspI (SO_0171): T2aSS secretion system pseudopilus protein GspI [K02458]
- gspJ (SO_0172): T2aSS secretion system protein GspJ [K02459]
- gspK (SO_0173): T2aSS secretion system pseudopilus protein GspK [K02460]
- gspL (SO_0174): T2aSSsecretion system inner membrane platform protein GspL [K02461]
- gspM (SO_0175): T2aSS secretion system inner membrane platform protein GspM [K02462]
- gspE (SO_0167): T2aSS secretion system assembly ATPase GspE [K02454; EC 7.4.2.8]
- secD (SO_1193): preprotein translocase subunit SecD [K03072]
- secD (SO_3111): preprotein translocase subunit SecD [K03072]
- secF (SO_1194): preprotein translocase subunit SecF [K03074]
- secF (SO_3110): preprotein translocase subunit SecF [K03074]
- secE (SO_0218): preprotein translocase subunit SecE [K03073]
- secG (SO_1201): preprotein translocase subunit SecG [K03075]
- secY (SO_0251): preprotein translocase subunit SecY [K03076]
- yajC (SO_3112): SecDF preprotein translocase-associated protein YajC [K03210]
- yidC (SO_0004): membrane protein insertase YidC [K03217]
- secA (SO_4211): preprotein translocase ATPase subunit SecA [K03070; EC 7.4.2.8]
- ftsY (SO_4586): signal recognition particle docking protein FtsY [K03110]
- secB (SO_0052): protein export chaperone SecB [K03071]
- ffh (SO_1356): signal recognition particle protein Ffh [K03106; EC 3.6.5.4]
- tatA (SO_4202): twin arginine protein translocase system protein TatA [K03116]
- tatB (SO_4203): twin arginine protein translocase system protein TatB [K03117]
- tatC (SO_4204): twin arginine protein translocase system protein TatC [K03118]
